Pathway: Folate biosynthesis - Sulfurimonas xiamenensis
KEGG pathway suln00790
Organism: Sulfurimonas xiamenensis (Prokaryotes > Bacteria > Campylobacterota > Sulfurimonas)
Genes are placed on KEGG's reference pathway by orthology. The organism may not use every step.
Class: Metabolism > Metabolism of cofactors and vitamins

PreQ1 biosynthesis, GTP => 7-Aminomethyl-7-deazaguanine (module M00988, complete in this genome):
Step 1: GTP => Formamidopyrimidine nucleoside triphosphate. GTP + H2O <=> Formamidopyrimidine nucleoside triphosphate (R00428, EC 3.5.4.16). Catalysed by GTP cyclohydrolase IA: folE (FJR47_09595); GTP cyclohydrolase I: FJR47_01850.
Step 2: Formamidopyrimidine nucleoside triphosphate => 2,5-Diaminopyrimidine nucleoside triphosphate. Formamidopyrimidine nucleoside triphosphate + H2O <=> 2,5-Diaminopyrimidine nucleoside triphosphate + Formate (R05046, EC 3.5.4.16). Catalysed by GTP cyclohydrolase IA: folE; GTP cyclohydrolase I: FJR47_01850.
Step 3: 2,5-Diaminopyrimidine nucleoside triphosphate <=> 2,5-Diamino-6-(5'-triphosphoryl-3',4'-trihydroxy-2'-oxopentyl)-amino-4-oxopyrimidine (R05048, EC 3.5.4.16). Catalysed by GTP cyclohydrolase IA: folE; GTP cyclohydrolase I: FJR47_01850.
Step 4: 2,5-Diamino-6-(5'-triphosphoryl-3',4'-trihydroxy-2'-oxopentyl)-amino-4-oxopyrimidine => 7,8-Dihydroneopterin 3'-triphosphate. 7,8-Dihydroneopterin 3'-triphosphate + H2O <=> 2,5-Diamino-6-(5'-triphosphoryl-3',4'-trihydroxy-2'-oxopentyl)-amino-4-oxopyrimidine (R04639, EC 3.5.4.16). Catalysed by GTP cyclohydrolase IA: folE; GTP cyclohydrolase I: FJR47_01850.
Step 5: 7,8-Dihydroneopterin 3'-triphosphate => 6-Carboxy-5,6,7,8-tetrahydropterin. 7,8-Dihydroneopterin 3'-triphosphate + H2O <=> 6-Carboxy-5,6,7,8-tetrahydropterin + Acetaldehyde + Triphosphate (R09959, EC 4.1.2.50). Catalysed by 6-pyruvoyltetrahydropterin/6-carboxytetrahydropterin synthase: FJR47_08800.
Step 6: 6-Carboxy-5,6,7,8-tetrahydropterin => 7-Carboxy-7-carbaguanine. 6-Carboxy-5,6,7,8-tetrahydropterin <=> 7-Carboxy-7-carbaguanine + Ammonia (R10002, EC 4.3.99.3). Catalysed by 7-carboxy-7-deazaguanine synthase: FJR47_08805.
Step 7: 7-Carboxy-7-carbaguanine => 7-Cyano-7-carbaguanine. 2 ATP + Ammonia + 7-Carboxy-7-carbaguanine <=> 2 AMP + 2 Diphosphate + 7-Cyano-7-carbaguanine (R09978, EC 6.3.4.20). Catalysed by 7-cyano-7-deazaguanine synthase: queC (FJR47_05015).
Step 8: 7-Cyano-7-carbaguanine => 7-Aminomethyl-7-carbaguanine. 7-Aminomethyl-7-carbaguanine + 2 NADP+ <=> 7-Cyano-7-carbaguanine + 2 NADPH + 2 H+ (R07605, EC 1.7.1.13). Catalysed by 7-cyano-7-deazaguanine reductase: queF (FJR47_00030).

Molybdenum cofactor biosynthesis, GTP => molybdenum cofactor (module M00880, complete in this genome):
Step 1: GTP => (8S)-3',8-Cyclo-7,8-dihydroguanosine 5'-triphosphate. GTP + S-Adenosyl-L-methionine + Reduced acceptor <=> (8S)-3',8-Cyclo-7,8-dihydroguanosine 5'-triphosphate + 5'-Deoxyadenosine + L-Methionine + Acceptor (R09394, EC 4.1.99.22). Catalysed by GTP 3',8-cyclase: moaA (FJR47_08810).
Step 2: (8S)-3',8-Cyclo-7,8-dihydroguanosine 5'-triphosphate => Precursor Z. (8S)-3',8-Cyclo-7,8-dihydroguanosine 5'-triphosphate + H2O <=> Precursor Z + Diphosphate (R11372, EC 4.6.1.17). Catalysed by cyclic pyranopterin monophosphate synthase: moaC (FJR47_09275).
Step 3: Precursor Z => Molybdopterin. Precursor Z + 2 Thiocarboxy-[sulfur-carrier protein] <=> Molybdopterin + 2 Sulfur-carrier protein (R09395, EC 2.8.1.12). Catalysed by molybdopterin synthase catalytic subunit: FJR47_01035.
Step 4: Molybdopterin => Adenylated molybdopterin. ATP + Molybdopterin <=> Diphosphate + Adenylated molybdopterin (R09726, EC 2.7.7.75). Catalysed by molybdopterin adenylyltransferase: FJR47_05505.
Step 5: Adenylated molybdopterin => Molybdoenzyme molybdenum cofactor. Adenylated molybdopterin + Molybdate <=> Molybdoenzyme molybdenum cofactor + AMP + H2O (R09735, EC 2.10.1.1). Catalysed by molybdopterin molybdotransferase: FJR47_01040, FJR47_08795.

Tetrahydrofolate biosynthesis, GTP => THF (module M00126, partly present):
Step 1: GTP => Formamidopyrimidine nucleoside triphosphate. Reaction R00428 (folE, FJR47_01850), as in step 1 of module M00988.
Step 2: Formamidopyrimidine nucleoside triphosphate => 2,5-Diaminopyrimidine nucleoside triphosphate. Reaction R05046 (folE, FJR47_01850), as in step 2 of module M00988.
Step 3: 2,5-Diaminopyrimidine nucleoside triphosphate => 2,5-Diamino-6-(5'-triphosphoryl-3',4'-trihydroxy-2'-oxopentyl)-amino-4-oxopyrimidine. Reaction R05048 (folE, FJR47_01850), as in step 3 of module M00988.
Step 4: 2,5-Diamino-6-(5'-triphosphoryl-3',4'-trihydroxy-2'-oxopentyl)-amino-4-oxopyrimidine => 7,8-Dihydroneopterin 3'-triphosphate. Reaction R04639 (folE, FJR47_01850), as in step 4 of module M00988.
Step 5: 7,8-Dihydroneopterin 3'-triphosphate => Dihydroneopterin phosphate. Reaction R04638. No gene is listed for this step.
Step 6: Dihydroneopterin phosphate => 7,8-Dihydroneopterin. Reaction R04621. No gene is listed for this step.
Step 7: 7,8-Dihydroneopterin => 6-(Hydroxymethyl)-7,8-dihydropterin. 7,8-Dihydroneopterin <=> Glycolaldehyde + 6-(Hydroxymethyl)-7,8-dihydropterin (R03504, EC 4.1.2.25). Catalysed by 7,8-dihydroneopterin aldolase/epimerase/oxygenase: FJR47_03060.
Step 8: 6-(Hydroxymethyl)-7,8-dihydropterin => 6-Hydroxymethyl-7,8-dihydropterin diphosphate. ATP + 6-(Hydroxymethyl)-7,8-dihydropterin <=> AMP + 6-Hydroxymethyl-7,8-dihydropterin diphosphate (R03503, EC 2.7.6.3). Catalysed by 2-amino-4-hydroxy-6-hydroxymethyldihydropteridine diphosphokinase: folK (FJR47_03165).
Step 9: From the product of step 7: 6-(Hydroxymethyl)-7,8-dihydropterin => Dihydropteroate. 6-(Hydroxymethyl)-7,8-dihydropterin + 4-Aminobenzoate <=> Dihydropteroate + H2O (R03066, EC 2.5.1.15). Catalysed by dihydropteroate synthase: folP (FJR47_07635).
Step 10: From the product of step 8: 6-Hydroxymethyl-7,8-dihydropterin diphosphate => Dihydropteroate. 6-Hydroxymethyl-7,8-dihydropterin diphosphate + 4-Aminobenzoate <=> Diphosphate + Dihydropteroate (R03067, EC 2.5.1.15). Catalysed by dihydropteroate synthase: folP.
Step 11: Dihydropteroate => Dihydrofolate. ATP + Dihydropteroate + L-Glutamate <=> ADP + Orthophosphate + Dihydrofolate (R02237, EC 6.3.2.12, 6.3.2.17). Catalysed by dihydrofolate synthase / folylpolyglutamate synthase: FJR47_07245.
Step 12: Dihydrofolate <=> Tetrahydrofolate. Reaction R00936 or R00939. No gene is listed for this step.

Further reactions:
* GTP => 2,5-Diamino-6-(5-phospho-D-ribosylamino)pyrimidin-4(3H)-one. GTP + 4 H2O <=> Formate + 2,5-Diamino-6-(5-phospho-D-ribosylamino)pyrimidin-4(3H)-one + 2 Orthophosphate (R00425, EC 3.5.4.25). Catalysed by GTP cyclohydrolase II: ribA (FJR47_01575); 3,4-dihydroxy 2-butanone 4-phosphate synthase / GTP cyclohydrolase II: FJR47_04555.
* 7,8-Dihydroneopterin 3'-triphosphate => 6-Pyruvoyltetrahydropterin. 7,8-Dihydroneopterin 3'-triphosphate <=> 6-Pyruvoyltetrahydropterin + Triphosphate (R04286, EC 4.2.3.12). Catalysed by 6-pyruvoyltetrahydropterin/6-carboxytetrahydropterin synthase: FJR47_08800.
* 7,8-Dihydroneopterin => 7,8-Dihydroxanthopterin. 7,8-Dihydroneopterin + Oxygen <=> 7,8-Dihydroxanthopterin + Formate + Glycolaldehyde (R11037, EC 1.13.11.81). Catalysed by 7,8-dihydroneopterin aldolase/epimerase/oxygenase: FJR47_03060.
* 7,8-Dihydroneopterin <=> 7,8-Dihydromonapterin (R11073, EC 5.1.99.8). Catalysed by 7,8-dihydroneopterin aldolase/epimerase/oxygenase: FJR47_03060.
* Tetrahydrofolate <=> THF-L-glutamate. ATP + Tetrahydrofolate + L-Glutamate <=> ADP + Orthophosphate + THF-L-glutamate (R00942, EC 6.3.2.17). Catalysed by dihydrofolate synthase / folylpolyglutamate synthase: FJR47_07245.
* Molybdoenzyme molybdenum cofactor => Guanylyl molybdenum cofactor. Molybdoenzyme molybdenum cofactor + GTP <=> Guanylyl molybdenum cofactor + Diphosphate (R11581, EC 2.7.7.77). Catalysed by molybdenum cofactor guanylyltransferase: mobA (FJR47_09270).
* Chorismate => 4-Amino-4-deoxychorismate. Chorismate + L-Glutamine <=> 4-Amino-4-deoxychorismate + L-Glutamate (R01716, EC 2.6.1.85). Catalysed by para-aminobenzoate synthetase component I: FJR47_01955.
* 4-Amino-4-deoxychorismate => 4-Aminobenzoate. 4-Amino-4-deoxychorismate <=> 4-Aminobenzoate + Pyruvate (R05553, EC 4.1.3.38). Catalysed by 4-amino-4-deoxychorismate lyase: FJR47_01805.
* THF-polyglutamate <=> THF-polyglutamate. ATP + THF-polyglutamate(n) + L-Glutamate <=> ADP + Orthophosphate + THF-polyglutamate(n+1) (R04241, EC 6.3.2.17). Catalysed by dihydrofolate synthase / folylpolyglutamate synthase: FJR47_07245.

Compounds on the reference map, across all species:
GTP; Tetrahydrofolate; 5-Phospho-alpha-D-ribose 1-diphosphate; 4-Hydroxybenzoate; Chorismate; Glycolaldehyde; Dihydrobiopterin; Tetrahydrobiopterin; Dihydrofolate; Folate; 4-Aminobenzoate; Sepiapterin; Dihydropteroate; 5,6,7,8-Tetrahydromethanopterin; 6-(Hydroxymethyl)-7,8-dihydropterin; 2,5-Diamino-6-(5-phospho-D-ribosylamino)pyrimidin-4(3H)-one; Pyrimidodiazepine; 7,8-Dihydrobiopterin; THF-polyglutamate; 6-Pyruvoyltetrahydropterin; 6-Lactoyl-5,6,7,8-tetrahydropterin; 6-Hydroxymethyl-7,8-dihydropterin diphosphate; 7,8-Dihydroneopterin; 7,8-Dihydroneopterin 3'-triphosphate; Formamidopyrimidine nucleoside triphosphate; 2,5-Diaminopyrimidine nucleoside triphosphate; Molybdopterin; Dihydroneopterin phosphate; Neopterin; 7,8-Dihydromethanopterin; 2,5-Diamino-6-(5'-triphosphoryl-3',4'-trihydroxy-2'-oxopentyl)-amino-4-oxopyrimidine; Biopterin; THF-L-glutamate; 4-Amino-4-deoxychorismate; 4a-Hydroxytetrahydrobiopterin; 7-Cyano-7-carbaguanine; 7-Aminomethyl-7-carbaguanine; Molybdoenzyme molybdenum cofactor; Precursor Z; Tetrahydrosarcinapterin; Adenylated molybdopterin; Guanylyl molybdenum cofactor; 6-Carboxy-5,6,7,8-tetrahydropterin; 7-Carboxy-7-carbaguanine; L-threo-Tetrahydrobiopterin; 4-(beta-D-Ribofuranosyl)aniline 5'-phosphate; N-[(7,8-Dihydropterin-6-yl)methyl]-4-(beta-D-ribofuranosyl)aniline 5'-phosphate; 7,8-Dihydroneopterin 2'-phosphate; 7,8-Dihydroneopterin 2',3'-cyclic phosphate; 5,6,7,8-Tetrahydromonapterin; 7,8-Dihydromonapterin; 7,8-Dihydroxanthopterin; 7,8-Dihydromonapterin 3'-triphosphate; 4-(beta-D-Ribofuranosyl)phenol 5'-phosphate; (8S)-3',8-Cyclo-7,8-dihydroguanosine 5'-triphosphate; Cytidylyl molybdenum cofactor; Thio-molybdenum cofactor; 6-(1'-Hydroxy-2'-oxopropyl)-tetrahydropterin

Modules complete in this genome:
* Molybdenum cofactor biosynthesis, GTP => molybdenum cofactor (M00880)
* PreQ1 biosynthesis, GTP => 7-Aminomethyl-7-deazaguanine (M00988)

Related pathways:
* Purine metabolism; Phenylalanine, tyrosine and tryptophan biosynthesis; One carbon pool by folate; Methane metabolism
